Organism: Actinidia chinensis
Source: MapMan bin assignment (PLAZA 5.0)

Genes assigned to this bin (4):
Actinidia17808, Actinidia31187, Actinidia25580, Actinidia33101

MapMan bin: Protein modification > phosphorylation > CAMK protein kinase superfamily > SNF1-related SnRK1 kinase complex > regulatory subunit gamma
Identifier: 18.4.5.1.3
Parent bin: Protein modification > phosphorylation > CAMK protein kinase superfamily > SNF1-related SnRK1 kinase complex
